Novobiocin biosynthesis - Alcaligenes faecalis ZD02
KEGG pathway afa00401
Organism: Alcaligenes faecalis ZD02 (Prokaryotes > Bacteria > Betaproteobacteria > Alcaligenes)
Genes are placed on KEGG's reference pathway by orthology. The organism may not use every step.
Class: Metabolism > Biosynthesis of other secondary metabolites

Reactions:
- L-Tyrosine <=> 3-(4-Hydroxyphenyl)pyruvate. L-Tyrosine + 2-Oxoglutarate <=> 3-(4-Hydroxyphenyl)pyruvate + L-Glutamate (R00734, EC 2.6.1.1, 2.6.1.57, 2.6.1.9). Catalysed by aspartate aminotransferase: UZ73_10465; histidinol-phosphate aminotransferase: UZ73_01905; aromatic-amino-acid transaminase: UZ73_11505, UZ73_16950.
- Prephenate => 3-(4-Hydroxyphenyl)pyruvate. Prephenate + NAD+ <=> 3-(4-Hydroxyphenyl)pyruvate + CO2 + NADH + H+ (R01728, EC 1.3.1.12). Catalysed by prephenate dehydrogenase: UZ73_02390.
